LPS lipid A biosynthesis in Acetobacter syzygii

Class: Bacterial outer membrane biogenesis. Proteins placed by automatic annotation (unreviewed entries).

Member: glucosamine-1-phosphate N-acetyltransferase (EC 2.3.1.157); UDP-N-acetylglucosamine diphosphorylase (EC 2.7.7.23). Genes: glmU (B9K05_07305, A0A270BMN3)
  alpha-D-glucosamine 1-phosphate + acetyl-CoA = N-acetyl-alpha-D-glucosamine 1-phosphate + CoA + H(+) [RHEA:13725]
  N-acetyl-alpha-D-glucosamine 1-phosphate + UTP + H(+) = UDP-N-acetyl-alpha-D-glucosamine + diphosphate [RHEA:13509]
Member: UDP-3-O-(3-hydroxymyristoyl)glucosamine N-acyltransferase (EC 2.3.1.191). Genes: lpxD (B9K05_05970, A0A270BNG9)
  a UDP-3-O-[(3R)-3-hydroxyacyl]-alpha-D-glucosamine + a (3R)-hydroxyacyl-[ACP] = a UDP-2-N,3-O-bis[(3R)-3-hydroxyacyl]-alpha-D-glucosamine + holo-[ACP] + H(+) [RHEA:53836]
Member: lipid-A-disaccharide synthase (EC 2.4.1.182). Genes: lpxB (B9K05_06740, A0A270BPW3)
  a lipid X + a UDP-2-N,3-O-bis[(3R)-3-hydroxyacyl]-alpha-D-glucosamine = a lipid A disaccharide + UDP + H(+) [RHEA:67828]
